L-methionine biosynthesis via de novo pathway in Flagellimonas lutimaris

Class: Amino-acid biosynthesis. Proteins placed by automatic annotation (unreviewed entries).

Sub-pathway: L-homocysteine from O-succinyl-L-homoserine
Step 1 of 1. Genes: metZ (D2V08_00395, A0A3A1NCC5)
  O-succinyl-L-homoserine + hydrogen sulfide = L-homocysteine + succinate [RHEA:27826]

Sub-pathway: L-homoserine from L-aspartate
Step 1 of 3: aspartate kinase (EC 2.7.2.4). Genes: D2V08_07820 (A0A3A1N8N5)
  L-aspartate + ATP = 4-phospho-L-aspartate + ADP [RHEA:23776]
Step 1 of 3: aspartate kinase (EC 2.7.2.4); homoserine dehydrogenase (EC 1.1.1.3). Genes: D2V08_14695 (A0A3A1N373), D2V08_00390 (A0A3A1NFI4)
  L-aspartate + ATP = 4-phospho-L-aspartate + ADP [RHEA:23776]
  L-homoserine + NAD(+) = L-aspartate 4-semialdehyde + NADH + H(+) [RHEA:15757]
  L-homoserine + NADP(+) = L-aspartate 4-semialdehyde + NADPH + H(+) [RHEA:15761]
Step 2 of 3: aspartate-semialdehyde dehydrogenase (EC 1.2.1.11). Genes: asd (D2V08_05875, A0A3A1NB35)
  L-aspartate 4-semialdehyde + phosphate + NADP(+) = 4-phospho-L-aspartate + NADPH + H(+) [RHEA:24284]

Sub-pathway: L-methionine from L-homocysteine (MetH route)
Step 1 of 1: methionine synthase (EC 2.1.1.13). Genes: D2V08_00450 (A0A3A1NCD8)
  (6S)-5-methyl-5,6,7,8-tetrahydrofolate + L-homocysteine = (6S)-5,6,7,8-tetrahydrofolate + L-methionine [RHEA:11172]
